Organism: Trifolium pratense
Source: MapMan bin assignment (PLAZA 5.0)

Subgroup 1 (30):
TPR.G6062 TPR.G36986 TPR.G32418 TPR.G4023 TPR.G24613 TPR.G21299 TPR.G537 TPR.G22405 TPR.G4792 TPR.G4041 TPR.G22415 TPR.G27995 TPR.G12003 TPR.G4095 TPR.G40864 TPR.G33056 TPR.G27998 TPR.G2451 TPR.G4030 TPR.G32411 TPR.G40069 TPR.G536 TPR.G2415 TPR.G4097 TPR.G1847
TPR.G38499 TPR.G36777 TPR.G24607 TPR.G24610 TPR.G35181

Subgroup 2 (1):
TPR.G6625

Subgroup 3 (2):
TPR.G14216, TPR.G34450

Subgroup 4 (3):
TPR.G10536, TPR.G14302, TPR.G22902

Subgroup 5 (2):
TPR.G19433, TPR.G29794

Subgroup 6 (2):
TPR.G1943, TPR.G38691

Subgroup 7 (1):
TPR.G28722

Subgroup 8 (1):
TPR.G13661

MapMan bin: Chromatin organisation > post-translational histone modification > histone lysine methylation > JmjC group histone demethylase activities
Identifier: 12.3.3.8
Parent bin: Chromatin organisation > post-translational histone modification > histone lysine methylation
Child terms with annotated genes: Chromatin organisation > post-translational histone modification > histone lysine methylation > JmjC group histone demethylase activities > histone demethylase (KDM3) (30); Chromatin organisation > post-translational histone modification > histone lysine methylation > JmjC group histone demethylase activities > histone demethylase (KDM5) (1); Chromatin organisation > post-translational histone modification > histone lysine methylation > JmjC group histone demethylase activities > histone demethylase (JMJD6) (2); Chromatin organisation > post-translational histone modification > histone lysine methylation > JmjC group histone demethylase activities > histone demethylase (PKDM7) (3); Chromatin organisation > post-translational histone modification > histone lysine methylation > JmjC group histone demethylase activities > histone demethylase (PKDM8) (2); Chromatin organisation > post-translational histone modification > histone lysine methylation > JmjC group histone demethylase activities > histone demethylase (PKDM9) (2); Chromatin organisation > post-translational histone modification > histone lysine methylation > JmjC group histone demethylase activities > histone demethylase (PKDM11) (1); Chromatin organisation > post-translational histone modification > histone lysine methylation > JmjC group histone demethylase activities > histone demethylase (PKDM12) (1)
